Organism: Phyllostachys edulis
Source: MapMan bin assignment (PLAZA 5.0)

Genes assigned to this bin (2):
- PH02Gene01385
- PH02Gene04280

MapMan bin: Photosynthesis > photophosphorylation > photosystem I > PS-I complex > component PsaH
Identifier: 1.1.4.2.8
Parent bin: Photosynthesis > photophosphorylation > photosystem I > PS-I complex
